Organism: Cohnella abietis. Proteins placed by automatic annotation (unreviewed entries).

Sub-pathway: GMP from XMP (L-Gln route)
Step 1 of 1: GMP synthase (glutamine-hydrolyzing) (EC 6.3.5.2). Genes: guaA (KCTCHS21_51130, A0A3T1DCF4)
  XMP + L-glutamine + ATP + H2O = GMP + L-glutamate + AMP + diphosphate + 2 H(+) [RHEA:11680]

Pathway: GMP biosynthesis (purine metabolism) in Cohnella abietis.
